Galactose metabolism in Gossypium laxum

Class: Carbohydrate metabolism. Proteins placed by automatic annotation (unreviewed entries).

Member: UDP-glucose 4-epimerase (EC 5.1.3.2). Genes: Golax_012715 (A0A7J8ZPI1), Golax_001877 (A0A7J9APN0), Golax_025525 (A0A7J9AYD9), Golax_023229 (A0A7J9B5T0)
  UDP-alpha-D-glucose = UDP-alpha-D-galactose [RHEA:22168]
Other members. Genes: Golax_020719 (A0A7J9AIU3)
